Histidine metabolism in Streptococcus parasanguinis ERR2221175
Subsystem of AGORA2 Streptococcus parasanguinis ERR2221175, a genome-scale metabolic model of Streptococcus parasanguinis ERR2221175, version 2.01. It holds 4 reactions and 4 genes.

1. Histidase, EC 4.3.1.3
   L-histidine => Ammonium + Urocanate  (cytosol)
   Genes: ERR2221175.contigs.RAST.CDS.885
   MetaNetX MNXR83116

2. Urocanase, EC 4.2.1.49
   H2O + Urocanate => 4-Imidazolone-5-propanoate  (cytosol)
   Genes: ERR2221175.contigs.RAST.CDS.891
   KEGG R02914; MetaNetX MNXR105150

3. Imidazolonepropionase, EC 3.5.2.7
   4-Imidazolone-5-propanoate + H2O => N-Formimidoyl-L-glutamate + H+  (cytosol)
   Genes: ERR2221175.contigs.RAST.CDS.892
   Rhea 23663; KEGG R02288; MetaNetX MNXR100896

4. formimidoylglutamase, EC 3.5.3.8
   N-Formimidoyl-L-glutamate + H2O + H+ => Formamide + L-glutamate  (cytosol)
   Genes: ERR2221175.contigs.RAST.CDS.884
   MetaNetX MNXR33152